# Phytohormone action > cytokinin > perception and signal transduction > A-type ARR response regulator

Organism: Chenopodium quinoa
Source: MapMan bin assignment (MapMan store resource 546)

Genes assigned to this bin (11):
- aur62026505-ra
- aur62037180-ra
- aur62032657-ra
- aur62014324-ra
- aur62026868-ra
- aur62031057-ra
- aur62037181-ra
- aur62026867-ra
- aur62026310-ra
- aur62008295-ra
- aur62032655-ra

Identifier: 11.4.2.5
Parent bin: Phytohormone action > cytokinin > perception and signal transduction
